MapMan bin: DNA damage response > homologous recombination repair (HR) > exonuclease (EXO1)
Species: Capsicum annuum
Database: MapMan bin assignment (PLAZA 5.0)
Identifier: 14.3.4
Parent bin: DNA damage response > homologous recombination repair (HR)

Genes assigned to this bin (2):
- CAN.G1129.26
- CAN.G257.100
